Valine, leucine, and isoleucine metabolism in Actinomyces johnsonii F0542
Subsystem of AGORA2 Actinomyces johnsonii F0542, a genome-scale metabolic model of Actinomyces johnsonii F0542, version 2.01. It holds 24 reactions and 12 genes.

reaction | equation | compartment | EC | gene rule | PMID
23DHMPO: (R)-2,3-Dihydroxy-3-methylpentanoate:NADP+ oxidoreductase | (R)-2,3-Dihydroxy-3-methylpentanoate + NADP+ <=> (R)-3-Hydroxy-3-methyl-2-oxopentanoate + H+ + NADPH | cytosol | 1.1.1.86 | HMPREF1979_RS09180 | -
2AHBUTI: (S)-2-Aceto-2-hydroxybutanoate isomerase | (S)-2-Aceto-2-hydroxybutanoate <=> (R)-3-Hydroxy-3-methyl-2-oxopentanoate | cytosol | 1.1.1.86, 5.4.99.3 | HMPREF1979_RS09180 | -
3MEBCOADH: 3-methylbutanoyl-CoA:enzyme N6-(dihydrolipoyl)lysine | dihydrolipoamide + Isovaleryl-CoA <=> S-(2-Methylbutanoyl)-dihydrolipoamide + CoA | cytosol | 2.3.1.168 | HMPREF1979_RS08670 | -
2MEBCOADH: (S)-2-methylbutanoyl-CoA:enzyme N6-(dihydrolipoyl)lysine S-(2-methylbutanoyl)transferase | 2-methylbutanoyl-CoA(4-) + dihydrolipoamide <=> S-(2-Methylbutanoyl)-dihydrolipoamide + CoA | cytosol | 2.3.1.168 | HMPREF1979_RS08670 | -
DHAD1: dihydroxy-acid dehydratase (2,3-dihydroxy-3-methylbutanoate) | (R)-2,3-Dihydroxy-3-methylbutanoate => 3-methyl-2-oxobutanoate + H2O | cytosol | 4.2.1.9 | HMPREF1979_RS03670 | -
3MOBS: 3-methyl-2-oxobutanoate synthase | 3-Carboxy-3-hydroxy-4-methylpentanoate + CoA + H+ <=> 3-methyl-2-oxobutanoate + Acetyl-CoA + H2O | cytosol | 2.3.3.13, 4.1.3.12 | HMPREF1979_RS02700 | -
VALTA: Valine Transaminase | 2-Oxoglutarate + L-valine <=> 3-methyl-2-oxobutanoate + L-glutamate | cytosol | 2.6.1.42, 2.6.1.6 | HMPREF1979_RS09160 | -
ILETA: Isoleucine Transaminase | 2-Oxoglutarate + L-isoleucine <=> 3-methyl-2-oxopentanoate + L-glutamate | cytosol | 2.6.1.42 | HMPREF1979_RS09160 | -
OIVD3: 2-oxoisovalerate dehydrogenase (acylating; 3-methyl-2-oxopentanoate) | 3-methyl-2-oxopentanoate + CoA + NAD+ => 2-methylbutanoyl-CoA(4-) + CO2 + NADH | cytosol | 1.2.1.25 | - | -
LEUTA: Leucine Transaminase | 2-Oxoglutarate + L-leucine <=> 4-methyl-2-oxopentanoate + L-glutamate | cytosol | 2.6.1.42, 2.6.1.6, 2.6.1.67 | HMPREF1979_RS09160 | -
DHAD2: Dihydroxy-acid dehydratase (2,3-dihydroxy-3-methylpentanoate) | (R)-2,3-Dihydroxy-3-methylpentanoate => 3-methyl-2-oxopentanoate + H2O | cytosol | 4.2.1.9 | HMPREF1979_RS03670 | -
DHLCOALT: 2-methylpropanoyl-coa[c]:enzyme N6-(dihydrolipoyl)lysine | dihydrolipoamide + isobutyryl-CoA(4-) <=> S-(2-Methylpropanoyl)-dihydrolipoamide + CoA | cytosol | 2.3.1.168 | HMPREF1979_RS08670 | -
IPMDr: 3-isopropylmalate dehydrogenase (EC 1.1.1.85) | 3-Carboxy-2-hydroxy-4-methylpentanoate + NAD+ <=> 3-Carboxy-4-methyl-2-oxopentanoate + H+ + NADH | cytosol | 1.1.1.85 | HMPREF1979_RS09165 | -
IPPMIa: 3-isopropylmalate dehydratase | 3-Carboxy-2-hydroxy-4-methylpentanoate <=> 2-Isopropylmaleate + H2O | cytosol | 4.2.1.33 | HMPREF1979_RS04980 or HMPREF1979_RS04985 or (HMPREF1979_RS04980 and HMPREF1979_RS04985) | -
IPPMIb: 2-isopropylmalate hydratase | 2-Isopropylmaleate + H2O <=> 3-Carboxy-3-hydroxy-4-methylpentanoate | cytosol | 4.2.1.33 | HMPREF1979_RS04980 or HMPREF1979_RS04985 or (HMPREF1979_RS04980 and HMPREF1979_RS04985) | -
KARA1: ketol-acid reductoisomerase (2,3-dihydroxy-3-methylbutanoate) | (R)-2,3-Dihydroxy-3-methylbutanoate + NADP+ <=> (S)-2-Acetolactate + H+ + NADPH | cytosol | 1.1.1.86 | HMPREF1979_RS09180 | -
ACLS_b: 2-Acetolactate pyruvate-lyase (carboxylating) | (S)-2-Acetolactate + Thiamine diphosphate <=> Hydroxy ethyl Thiamin diphosphate + Pyruvate | cytosol | 2.2.1.6 | HMPREF1979_RS09190 and HMPREF1979_RS09185 | -
ACHBPL: (S)-2-Aceto-2-hydroxybutanoate pyruvate-lyase (carboxylating) | 2-Oxobutanoate + Hydroxy ethyl Thiamin diphosphate <=> (S)-2-Aceto-2-hydroxybutanoate + Thiamine diphosphate | cytosol | 2.2.1.6 | HMPREF1979_RS09185 and HMPREF1979_RS09190 | -
ACLS_a: pyruvatethiamin diphosphate acetaldehydetransferase | H+ + Pyruvate + Thiamine diphosphate => CO2 + Hydroxy ethyl Thiamin diphosphate | cytosol | 2.2.1.6 | (HMPREF1979_RS09185 and HMPREF1979_RS09190) or HMPREF1979_RS14265 | -
LPAMS: Lipoamide synthase | S-Acetyldihydrolipoamide + Thiamine diphosphate => Hydroxy ethyl Thiamin diphosphate + lipoamide | cytosol | 1.2.4.1 | HMPREF1979_RS14265 | -
ALACI: (S)-2-Acetolactate isomerase | (S)-2-Acetolactate <=> 2-Oxo-3-hydroxyisovalerate | cytosol | 5.4.99.3, 1.1.1.86 | HMPREF1979_RS09180 | -
KARA3: ketol-acid reductoisomerase (2,3-dihydroxy-3-methylbutanoate) | (R)-2,3-Dihydroxy-3-methylbutanoate + NADP+ <=> 2-Oxo-3-hydroxyisovalerate + H+ + NADPH | cytosol | 1.1.1.86 | HMPREF1979_RS09180 | -
MMSAD1: methylmalonate-semialdehyde dehydrogenase | 2-methyl-3-oxopropanoate + CoA + NAD+ => CO2 + NADH + Propanoyl-CoA | cytosol | 1.2.1.27 | HMPREF1979_RS09935 | -
MMSAD3: methylmalonate-semialdehyde dehydrogenase (malonic semialdehyde) | CoA + 3-oxopropanoate + NAD+ => Acetyl-CoA + CO2 + NADH | cytosol | 1.2.1.27 | HMPREF1979_RS09935 | -

Genes: HMPREF1979_RS09180, HMPREF1979_RS08670, HMPREF1979_RS02700, HMPREF1979_RS09185, HMPREF1979_RS09190, HMPREF1979_RS14265, HMPREF1979_RS03670, HMPREF1979_RS09160, HMPREF1979_RS09165, HMPREF1979_RS04980, HMPREF1979_RS04985, HMPREF1979_RS09935